Gluconeogenesis in Nocardioides anomalus

Class: Carbohydrate biosynthesis. Proteins placed by automatic annotation (unreviewed entries).

Member: phosphoenolpyruvate carboxykinase (GTP) (EC 4.1.1.32). Genes: pckG (G5V58_21680, A0A6G6WI69)
  oxaloacetate + GTP = phosphoenolpyruvate + GDP + CO2 [RHEA:10388]
Member: fructose-bisphosphatase (EC 3.1.3.11). Genes: glpX (G5V58_17285, A0A6G6WGG0)
  beta-D-fructose 1,6-bisphosphate + H2O = beta-D-fructose 6-phosphate + phosphate [RHEA:11064]
Member: pyruvate, water dikinase (EC 2.7.9.2). Genes: ppsA (G5V58_13775, A0A6G6WEQ4)
  pyruvate + ATP + H2O = phosphoenolpyruvate + AMP + phosphate + 2 H(+) [RHEA:11364]
Member: glucose-6-phosphate isomerase (EC 5.3.1.9). Genes: pgi (G5V58_10270, A0A6G6WD66)
  alpha-D-glucose 6-phosphate = beta-D-fructose 6-phosphate [RHEA:11816]
Member: triose-phosphate isomerase (EC 5.3.1.1). Genes: tpiA (G5V58_10215, A0A6G6WCX9)
  D-glyceraldehyde 3-phosphate = dihydroxyacetone phosphate [RHEA:18585]
